Pathway: Phosphotransferase system (PTS) - Marinilactibacillus sp. 15R
KEGG pathway marr02060
Organism: Marinilactibacillus sp. 15R (Prokaryotes > Bacteria > Bacilli > Marinilactibacillus)
Genes are placed on KEGG's reference pathway by orthology. The organism may not use every step.
Class: Environmental Information Processing > Membrane transport

## Interactions and regulation (reference wiring, genes placed by orthology)
Key: -> activation, -| inhibition, => induced expression, =| repressed expression, --- binding, -+- dissociation, ..> indirect effect, -/- lost interaction, ... state change.
BKP56_07625 [ptsI] -> BKP56_07620 [ptsH] (phosphorylation)
BKP56_07620 [ptsH] -> BKP56_02765 [crr]/BKP56_06120 [crr]; the complex of BKP56_00135 [malX]/BKP56_04225 [malX]/BKP56_10520 [malX] + BKP56_02765 [crr]/BKP56_06120 [crr]; BKP56_12360 [scrA]; BKP56_04360 [bglF]/BKP56_05515 [bglF]; the complex of BKP56_02905 [treB] + BKP56_02765 [crr]/BKP56_06120 [crr]; the complex of BKP56_00405 [celB] group (BKP56_00405 [celB], BKP56_00630 [celB], BKP56_09810 [celB], BKP56_11145 [celB], BKP56_11210 [celB], BKP56_11240 [celB]) + celB group (celB, BKP56_04990 [celA], BKP56_09815 [celA], BKP56_11875 [celA]) + celC/BKP56_04985 [celC]; BKP56_00595 [cmtB]/BKP56_00605 [mtlA]; the complex of BKP56_03925 [manZ] + BKP56_03920 [manY] + BKP56_04115 [manXa] group (BKP56_04115 [manXa], BKP56_05140 [manXa], BKP56_11380 [manXa], BKP56_03915 [manX], BKP56_05145 [manX], BKP56_12370 [manX]); the complex of BKP56_12750 [srlE] + BKP56_12745 [srlB] + srlA; the complex of BKP56_00110 [gatB]/BKP56_01190 [gatB]/BKP56_10685 [gatB] + BKP56_01185 [gatC]/BKP56_10680 [gatC] + BKP56_00120 [gatA]/BKP56_01195 [gatA]/BKP56_10690 [gatA]; the complex of BKP56_11400 [dgaB] + BKP56_04100 [dgaD]/BKP56_11390 [dgaD] + BKP56_04095 [dgaC]/BKP56_11395 [dgaC]; the complex of BKP56_05155 [gfrD] + BKP56_05150 [gfrC] (phosphorylation)
BKP56_02765 [crr]/BKP56_06120 [crr] is linked to D-Glucose 6-phosphate (relation type not given)
The complex of BKP56_03925 [manZ] + BKP56_03920 [manY] + BKP56_04115 [manXa] group is linked to D-Mannose 6-phosphate (relation type not given)
The complex of BKP56_00135 [malX]/BKP56_04225 [malX]/BKP56_10520 [malX] + BKP56_02765 [crr]/BKP56_06120 [crr] is linked to Maltose 6'-phosphate/D-Glucose 6-phosphate (relation type not given)
The complex of BKP56_05155 [gfrD] + BKP56_05150 [gfrC] is linked to Fructoselysine 6-phosphate/Glucoselysine-6-phosphate (relation type not given)
BKP56_04360 [bglF]/BKP56_05515 [bglF] is linked to Arbutin 6-phosphate/Salicin 6-phosphate (relation type not given)
BKP56_12360 [scrA] is linked to Sucrose 6-phosphate (relation type not given)
BKP56_02765 [crr]/BKP56_06120 [crr] is linked to Arbutin 6-phosphate/Salicin 6-phosphate/6-Phospho-beta-D-glucosyl-(1,4)-D-glucose (relation type not given)
BKP56_02765 [crr]/BKP56_06120 [crr] is linked to N-Acetylmuramic acid 6-phosphate (relation type not given)
The complex of BKP56_02905 [treB] + BKP56_02765 [crr]/BKP56_06120 [crr] is linked to alpha,alpha'-Trehalose 6-phosphate (relation type not given)
The complex of BKP56_11400 [dgaB] + BKP56_04100 [dgaD]/BKP56_11390 [dgaD] + BKP56_04095 [dgaC]/BKP56_11395 [dgaC] is linked to D-Glucosaminate-6-phosphate (relation type not given)
The complex of BKP56_00110 [gatB]/BKP56_01190 [gatB]/BKP56_10685 [gatB] + BKP56_01185 [gatC]/BKP56_10680 [gatC] + BKP56_00120 [gatA]/BKP56_01195 [gatA]/BKP56_10690 [gatA] is linked to Galactitol 1-phosphate (relation type not given)
The complex of BKP56_12750 [srlE] + BKP56_12745 [srlB] + srlA is linked to Sorbitol 6-phosphate (relation type not given)
BKP56_00595 [cmtB]/BKP56_00605 [mtlA] is linked to D-Mannitol 1-phosphate (relation type not given)
The complex of BKP56_00405 [celB] group + celB group + celC/BKP56_04985 [celC] is linked to N,N'-Diacetylchitobiose 6'-phosphate/6-Phospho-beta-D-glucosyl-(1,4)-D-glucose (relation type not given)
BKP56_07620 [ptsH] -> BKP56_02310 [fruA]/BKP56_02810 [fruAb]/BKP56_02815 [fruB] (phosphorylation)
D-Glucose is linked to BKP56_02765 [crr]/BKP56_06120 [crr] (relation type not given)
D-Mannose is linked to the complex of BKP56_03925 [manZ] + BKP56_03920 [manY] + BKP56_04115 [manXa] group (relation type not given)
BKP56_02315 [fruK] is linked to beta-D-Fructose 1,6-bisphosphate (relation type not given)
Maltose/D-Glucose is linked to the complex of BKP56_00135 [malX]/BKP56_04225 [malX]/BKP56_10520 [malX] + BKP56_02765 [crr]/BKP56_06120 [crr] (relation type not given)
Fructoselysine/Glucoselysine is linked to the complex of BKP56_05155 [gfrD] + BKP56_05150 [gfrC] (relation type not given)
Sucrose is linked to BKP56_12360 [scrA] (relation type not given)
Arbutin/Salicin is linked to BKP56_04360 [bglF]/BKP56_05515 [bglF] (relation type not given)
Arbutin/Salicin/Cellobiose is linked to BKP56_02765 [crr]/BKP56_06120 [crr] (relation type not given)
alpha,alpha-Trehalose is linked to the complex of BKP56_02905 [treB] + BKP56_02765 [crr]/BKP56_06120 [crr] (relation type not given)
N-Acetylmuramate is linked to BKP56_02765 [crr]/BKP56_06120 [crr] (relation type not given)
D-Sorbitol is linked to the complex of BKP56_12750 [srlE] + BKP56_12745 [srlB] + srlA (relation type not given)
Galactitol is linked to the complex of BKP56_00110 [gatB]/BKP56_01190 [gatB]/BKP56_10685 [gatB] + BKP56_01185 [gatC]/BKP56_10680 [gatC] + BKP56_00120 [gatA]/BKP56_01195 [gatA]/BKP56_10690 [gatA] (relation type not given)
2-Amino-2-deoxy-D-gluconate is linked to the complex of BKP56_11400 [dgaB] + BKP56_04100 [dgaD]/BKP56_11390 [dgaD] + BKP56_04095 [dgaC]/BKP56_11395 [dgaC] (relation type not given)
Mannitol is linked to BKP56_00595 [cmtB]/BKP56_00605 [mtlA] (relation type not given)
Cellobiose/Chitobiose is linked to the complex of BKP56_00405 [celB] group + celB group + celC/BKP56_04985 [celC] (relation type not given)

## Genes
BKP56_07625: phosphoenolpyruvate--protein phosphotransferase [K08483; EC 2.7.3.9]
BKP56_07620: phosphocarrier protein HPr [K02784]
BKP56_02765: hypothetical protein [K02777; EC 2.7.1.-]
BKP56_06120: PTS N-acetylglucosamine transporter subunit IIABC [K02777; EC 2.7.1.-]
BKP56_00135: PTS maltose transporter subunit IICB [K02791; EC 2.7.1.199, 2.7.1.208]
BKP56_04225: PTS glucose transporter subunit IIBC [K02791; EC 2.7.1.199, 2.7.1.208]
BKP56_10520: PTS maltose transporter subunit IICB [K02791; EC 2.7.1.199, 2.7.1.208]
BKP56_12360: permease [K02810; EC 2.7.1.211]
BKP56_04360: PTS beta-glucoside transporter subunit IIABC [K02757; EC 2.7.1.-]
BKP56_05515: PTS beta-glucoside transporter subunit EIIBCA [K02757; EC 2.7.1.-]
BKP56_04260: PTS alpha-glucoside transporter subunit IIBC [K02750; EC 2.7.1.208, 2.7.1.-]
BKP56_02905: PTS maltose transporter subunit IIBC [K02819; EC 2.7.1.201]
BKP56_00595: PTS mannitol transporter subunit IIA [K02798; EC 2.7.1.197]
BKP56_00605: PTS mannitol transporter subunit IIBC [K02800; EC 2.7.1.197]
BKP56_04985: PTS lactose/cellobiose transporter subunit IIA [K02759; EC 2.7.1.196, 2.7.1.205]
celC (BKP56_09805): PTS cellobiose transporter subunit IIA [K02759; EC 2.7.1.196, 2.7.1.205]
celC (BKP56_11220): PTS cellobiose transporter subunit IIA [K02759; EC 2.7.1.196, 2.7.1.205]
BKP56_04990: PTS sugar transporter subunit IIB [K02760; EC 2.7.1.196, 2.7.1.205]
BKP56_09815: PTS sugar transporter subunit IIB [K02760; EC 2.7.1.196, 2.7.1.205]
celB (BKP56_11230): PTS cellobiose transporter subunit IIB [K02760; EC 2.7.1.196, 2.7.1.205]
BKP56_11875: PTS sugar transporter subunit IIB [K02760; EC 2.7.1.196, 2.7.1.205]
BKP56_00405: PTS cellobiose transporter subunit IIC [K02761]
BKP56_00630: PTS system, cellobiose-specific IIC component [K02761]
BKP56_09810: PTS system, cellobiose-specific IIC component [K02761]
BKP56_11145: PTS cellobiose transporter subunit IIC [K02761]
BKP56_11210: PTS cellobiose transporter subunit IIC [K02761]
BKP56_11240: PTS cellobiose transporter subunit IIC [K02761]
BKP56_04115: PTS IIA subunit [K02793; EC 2.7.1.191]
BKP56_05140: hypothetical protein [K02793; EC 2.7.1.191]
BKP56_11380: PTS mannose transporter subunit IIAB [K02793; EC 2.7.1.191]
BKP56_03915: PTS mannose transporter subunit EIIAB [K02794; EC 2.7.1.191]
BKP56_05145: PTS system sorbose subfamily transporter subunit IIB [K02794; EC 2.7.1.191]
BKP56_12370: PTS fructose transporter subunit IIB [K02794; EC 2.7.1.191]
BKP56_03920: PTS mannose/fructose/sorbose transporter subunit IIC [K02795]
BKP56_03925: PTS mannose family transporter subunit IID [K02796]
BKP56_05150: hypothetical protein [K19508]
BKP56_05155: PTS mannose transporter subunit IIB [K19509]
BKP56_11400: PTS sugar transporter [K17465; EC 2.7.1.203]
BKP56_04095: PTS sorbose transporter subunit IIC [K17466]
BKP56_11395: PTS sugar transporter subunit IIC [K17466]
BKP56_04100: PTS mannose transporter subunit IID [K17467]
BKP56_11390: PTS sugar transporter subunit IID [K17467]
BKP56_12745: PTS sorbitol transporter subunit IIA [K02781; EC 2.7.1.198]
BKP56_12750: PTS sorbitol transporter subunit IIB [K02782; EC 2.7.1.198]
srlA (BKP56_12755): PTS glucitol/sorbitol transporter subunit IIC [K02783]
BKP56_00120: hypothetical protein [K02773; EC 2.7.1.200]
BKP56_01195: hypothetical protein [K02773; EC 2.7.1.200]
BKP56_10690: hypothetical protein [K02773; EC 2.7.1.200]
BKP56_00110: PTS galactitol transporter subunit IIB [K02774; EC 2.7.1.200]
BKP56_01190: PTS mannose transporter subunit IIA [K02774; EC 2.7.1.200]
BKP56_10685: PTS galactitol transporter subunit IIB [K02774; EC 2.7.1.200]
BKP56_01185: PTS galactitol transporter subunit IIC [K02775]
BKP56_10680: PTS galactitol transporter subunit IIC [K02775]
BKP56_02310: PTS fructose transporter subunit IIC [K02770; EC 2.7.1.202]
BKP56_02810: PTS fructose transporter subunit IIB [K02769; EC 2.7.1.202]
BKP56_02815: hypothetical protein [K02768; EC 2.7.1.202]
BKP56_02315: 1-phosphofructokinase [K00882; EC 2.7.1.56]
